Pavir.5KG382700 targets (part 1 of 2)
Panicum virgatum, PlantRegMap

Genes with the motif in their promoter (1745):
Pavir.7NG339900 Pavir.3NG188300 Pavir.3KG373300 Pavir.J192400 Pavir.1KG052000 Pavir.4NG215100 Pavir.3KG561500 Pavir.3KG073100 Pavir.J509100 Pavir.8NG327600 Pavir.5KG456300 Pavir.2KG220400 Pavir.9NG319400 Pavir.7NG020500 Pavir.3KG049700 Pavir.5KG346000 Pavir.7KG333600 Pavir.4KG238600 Pavir.9KG520000 Pavir.2KG088900 Pavir.8KG177000 Pavir.8KG240400 Pavir.3KG030600 Pavir.3KG399900 Pavir.7NG082200
Pavir.2KG535700 Pavir.1KG415200 Pavir.6KG348300 Pavir.4KG182900 Pavir.9NG827300 Pavir.7NG449300 Pavir.2KG163400 Pavir.5NG519500 Pavir.9NG512200 Pavir.9NG144400 Pavir.8KG167400 Pavir.1NG072300 Pavir.9KG332200 Pavir.3NG037500 Pavir.J656700 Pavir.3KG256300 Pavir.5KG651400 Pavir.6NG248900 Pavir.6NG273200 Pavir.8KG371300 Pavir.2KG269800 Pavir.6KG340200 Pavir.9NG259800 Pavir.9KG389800 Pavir.4KG127800
Pavir.2NG364600 Pavir.7KG256200 Pavir.8NG211600 Pavir.8NG232800 Pavir.J557500 Pavir.J743400 Pavir.3KG533600 Pavir.7NG174100 Pavir.9KG471100 Pavir.9KG206300 Pavir.1KG153900 Pavir.7KG126500 Pavir.9KG053300 Pavir.9NG811200 Pavir.2NG274000 Pavir.1KG249800 Pavir.6KG090800 Pavir.9KG470100 Pavir.4NG334300 Pavir.3KG514400 Pavir.5NG489900 Pavir.4NG160900 Pavir.9KG383700 Pavir.1NG314300 Pavir.9NG064800
Pavir.7NG161700 Pavir.3KG129700 Pavir.4KG160800 Pavir.2KG513400 Pavir.3KG086700 Pavir.5NG375100 Pavir.J763300 Pavir.4NG065600 Pavir.2NG254100 Pavir.1NG474500 Pavir.4KG337100 Pavir.3KG319100 Pavir.2KG533700 Pavir.4KG258100 Pavir.7KG080800 Pavir.8NG052600 Pavir.J444900 Pavir.J154400 Pavir.2NG205700 Pavir.7NG365400 Pavir.3KG282800 Pavir.J647800 Pavir.9NG338300 Pavir.4KG071700 Pavir.1NG448900
Pavir.1NG112600 Pavir.5KG560000 Pavir.J584800 Pavir.1KG225900 Pavir.5KG299000 Pavir.6KG016600 Pavir.1KG102600 Pavir.5KG163700 Pavir.6KG398100 Pavir.9NG482900 Pavir.9NG328100 Pavir.8KG243700 Pavir.2KG589800 Pavir.5KG304900 Pavir.6NG100700 Pavir.5KG325100 Pavir.7KG245300 Pavir.2NG105300 Pavir.4KG123000 Pavir.8KG365700 Pavir.1KG446900 Pavir.1NG533900 Pavir.5NG289800 Pavir.4KG168500 Pavir.7NG428600
Pavir.7KG105100 Pavir.3NG031600 Pavir.5NG184500 Pavir.8NG233100 Pavir.5NG372700 Pavir.4NG324500 Pavir.4NG222200 Pavir.1KG241100 Pavir.9NG420600 Pavir.2KG001000 Pavir.3KG091600 Pavir.8NG220200 Pavir.9KG255400 Pavir.J396500 Pavir.2NG559600 Pavir.3KG227900 Pavir.2KG245000 Pavir.2KG077500 Pavir.8KG320500 Pavir.5NG434700 Pavir.7NG161800 Pavir.J675000 Pavir.J121500 Pavir.7KG103200 Pavir.9NG750400
Pavir.5KG772100 Pavir.8KG303400 Pavir.2NG228500 Pavir.9NG852800 Pavir.5KG762600 Pavir.3KG457900 Pavir.1KG181500 Pavir.9NG498600 Pavir.2NG534000 Pavir.5KG123700 Pavir.1NG198200 Pavir.3KG226200 Pavir.7NG395900 Pavir.8NG192900 Pavir.8KG301200 Pavir.6NG032100 Pavir.4NG137400 Pavir.8KG355300 Pavir.8NG253000 Pavir.3KG146300 Pavir.7KG185600 Pavir.8NG346500 Pavir.9NG746300 Pavir.4KG235700 Pavir.1KG546000
Pavir.6KG269300 Pavir.2KG176000 Pavir.2NG014900 Pavir.4NG165800 Pavir.3KG061300 Pavir.1NG475600 Pavir.J191800 Pavir.2NG479600 Pavir.6KG103900 Pavir.5NG362100 Pavir.9KG274500 Pavir.3KG417700 Pavir.9NG194800 Pavir.3NG117700 Pavir.2KG571000 Pavir.4KG303200 Pavir.6KG405700 Pavir.1KG002600 Pavir.9NG267900 Pavir.4KG208300 Pavir.J743700 Pavir.1KG039800 Pavir.1KG192100 Pavir.7KG218800 Pavir.7NG283000
Pavir.3NG077800 Pavir.9NG125000 Pavir.6KG114400 Pavir.1KG446000 Pavir.2NG459800 Pavir.6KG118100 Pavir.7KG300000 Pavir.6KG096600 Pavir.1NG101500 Pavir.8NG305000 Pavir.1KG534000 Pavir.3KG324200 Pavir.9KG076900 Pavir.1NG476700 Pavir.J109500 Pavir.J530600 Pavir.5KG290200 Pavir.2NG499500 Pavir.5NG499000 Pavir.7KG090300 Pavir.J209400 Pavir.6NG103400 Pavir.9KG434400 Pavir.8NG202300 Pavir.6KG253600
Pavir.5KG358400 Pavir.8KG243500 Pavir.8NG136100 Pavir.9NG413700 Pavir.8NG205800 Pavir.3KG192100 Pavir.4KG245200 Pavir.6KG038200 Pavir.7KG434900 Pavir.7NG432000 Pavir.1KG122700 Pavir.J084700 Pavir.2KG561800 Pavir.6KG046000 Pavir.5KG073600 Pavir.2NG406600 Pavir.6KG265300 Pavir.1KG007000 Pavir.6NG212700 Pavir.6KG410300 Pavir.1KG137300 Pavir.J422500 Pavir.9KG413100 Pavir.8NG084900 Pavir.4NG197100
Pavir.5NG525200 Pavir.1KG294600 Pavir.9KG100300 Pavir.6KG024000 Pavir.1NG126200 Pavir.2NG455800 Pavir.3NG063800 Pavir.2NG110400 Pavir.2KG596100 Pavir.6KG261000 Pavir.7KG337900 Pavir.2KG490600 Pavir.3KG499100 Pavir.1NG082200 Pavir.9NG303500 Pavir.9NG301700 Pavir.1KG467800 Pavir.5NG257000 Pavir.5KG056900 Pavir.9KG354400 Pavir.1KG022800 Pavir.8KG153700 Pavir.1NG431800 Pavir.1NG444700 Pavir.5KG326400
Pavir.4KG087900 Pavir.J537300 Pavir.8NG253100 Pavir.8KG032100 Pavir.5KG318500 Pavir.6KG297500 Pavir.4KG068300 Pavir.2NG147200 Pavir.3KG139000 Pavir.5KG031200 Pavir.5NG428100 Pavir.9NG385600 Pavir.9KG187200 Pavir.1NG063000 Pavir.5KG449100 Pavir.1KG343500 Pavir.1KG001200 Pavir.1NG190300 Pavir.6NG116300 Pavir.9NG758100 Pavir.6NG244300 Pavir.5KG517600 Pavir.9KG400600 Pavir.9NG267200 Pavir.8NG031900
Pavir.J350100 Pavir.2NG234400 Pavir.7KG249400 Pavir.1KG054500 Pavir.1KG338200 Pavir.8NG229700 Pavir.9KG350300 Pavir.5KG220700 Pavir.6KG215400 Pavir.8NG346900 Pavir.8KG233100 Pavir.5NG294400 Pavir.2NG108000 Pavir.7KG413100 Pavir.J308900 Pavir.5KG587100 Pavir.7KG306900 Pavir.2NG065400 Pavir.7KG279000 Pavir.7KG239300 Pavir.6NG052500 Pavir.J382300 Pavir.2KG022600 Pavir.3KG059900 Pavir.6NG010200
Pavir.9KG639200 Pavir.8KG044100 Pavir.1KG448800 Pavir.8KG239700 Pavir.7NG073300 Pavir.9KG174800 Pavir.9KG228300 Pavir.7KG291600 Pavir.2KG103100 Pavir.6KG074500 Pavir.5KG387700 Pavir.9KG324000 Pavir.6NG141300 Pavir.8KG161500 Pavir.4KG341800 Pavir.1NG351900 Pavir.9NG034900 Pavir.6KG360900 Pavir.7KG084800 Pavir.4NG143200 Pavir.7KG044800 Pavir.5NG104200 Pavir.2NG013300 Pavir.9NG248800 Pavir.7KG155100
Pavir.4KG245400 Pavir.1NG100400 Pavir.1NG363400 Pavir.2KG356700 Pavir.7KG110700 Pavir.1NG457200 Pavir.3NG111900 Pavir.J579900 Pavir.8NG085500 Pavir.5NG142200 Pavir.8KG011800 Pavir.9NG539900 Pavir.9NG195300 Pavir.4NG042800 Pavir.1KG151300 Pavir.5KG083500 Pavir.2KG015200 Pavir.8KG385500 Pavir.5KG209400 Pavir.2KG518100 Pavir.3NG306000 Pavir.9NG002800 Pavir.9NG455200 Pavir.6KG028800 Pavir.8KG080200
Pavir.4KG350400 Pavir.2KG570900 Pavir.3KG176100 Pavir.3KG170800 Pavir.2NG056200 Pavir.2KG590200 Pavir.8KG374700 Pavir.9KG089100 Pavir.5NG365100 Pavir.6KG360300 Pavir.9NG421600 Pavir.4NG176200 Pavir.9NG065300 Pavir.3KG460000 Pavir.5KG419800 Pavir.8NG337400 Pavir.1NG311900 Pavir.6KG028100 Pavir.3KG558400 Pavir.7KG145900 Pavir.8NG289100 Pavir.3KG421800 Pavir.5NG244300 Pavir.6KG375500 Pavir.2NG067000
Pavir.2KG028900 Pavir.5KG647000 Pavir.3KG381300 Pavir.4KG394000 Pavir.6NG005400 Pavir.8KG044900 Pavir.8NG018800 Pavir.J481600 Pavir.7NG110900 Pavir.2NG474000 Pavir.5NG371000 Pavir.2NG135300 Pavir.3NG148100 Pavir.6NG143800 Pavir.9NG508600 Pavir.9NG016200 Pavir.4KG085600 Pavir.4NG283900 Pavir.7KG039900 Pavir.8KG133600 Pavir.1NG533100 Pavir.9NG049800 Pavir.1KG404300 Pavir.2KG161900 Pavir.6NG161400
Pavir.8KG213400 Pavir.9NG536100 Pavir.3KG446000 Pavir.9KG332300 Pavir.9NG164000 Pavir.4KG304500 Pavir.5NG439800 Pavir.5KG607800 Pavir.7NG361800 Pavir.1KG450900 Pavir.5NG409600 Pavir.7NG367300 Pavir.8NG154200 Pavir.J086900 Pavir.3NG310600 Pavir.5NG289600 Pavir.J189100 Pavir.7KG325100 Pavir.4NG323400 Pavir.2KG451400 Pavir.5KG494300 Pavir.7KG238400 Pavir.2KG224300 Pavir.9KG276800 Pavir.3KG396500
Pavir.7KG056000 Pavir.7NG127100 Pavir.2NG006500 Pavir.5KG165700 Pavir.5NG307400 Pavir.9KG273500 Pavir.3KG397300 Pavir.4NG030100 Pavir.J475300 Pavir.J465400 Pavir.4KG163300 Pavir.7NG169200 Pavir.3KG085500 Pavir.5NG032800 Pavir.4KG317900 Pavir.9NG653700 Pavir.6NG283400 Pavir.7NG135400 Pavir.5KG510000 Pavir.2NG076400 Pavir.5KG464100 Pavir.3KG059700 Pavir.9NG766300 Pavir.9NG449000 Pavir.2KG319900
Pavir.5KG534800 Pavir.9KG251500 Pavir.9KG194100 Pavir.7NG376100 Pavir.9NG525200 Pavir.9KG623600 Pavir.4KG262200 Pavir.7NG363800 Pavir.7KG056500 Pavir.3KG131300 Pavir.5NG062200 Pavir.6KG181100 Pavir.J534100 Pavir.8NG202800 Pavir.8KG277600 Pavir.1KG351700 Pavir.8KG004100 Pavir.9NG534900 Pavir.5KG559100 Pavir.9KG592600 Pavir.7KG012700 Pavir.3KG535600 Pavir.6KG148400 Pavir.1KG134900 Pavir.9KG100700
Pavir.9NG735000 Pavir.4KG080100 Pavir.5KG232000 Pavir.2KG031700 Pavir.9NG190100 Pavir.9NG288400 Pavir.2NG476400 Pavir.3KG043700 Pavir.1NG092200 Pavir.6KG168600 Pavir.J613800 Pavir.6NG259900 Pavir.J102900 Pavir.4KG199800 Pavir.9NG268900 Pavir.J193100 Pavir.9NG023600 Pavir.3NG090600 Pavir.6NG288700 Pavir.J716700 Pavir.2NG516800 Pavir.5NG609000 Pavir.8KG186300 Pavir.6NG303800 Pavir.9KG118300
Pavir.5NG225200 Pavir.5NG584800 Pavir.7NG424200 Pavir.3KG486700 Pavir.1KG322200 Pavir.4NG247600 Pavir.5NG570300 Pavir.5NG631900 Pavir.3KG049500 Pavir.1KG413500 Pavir.6KG403900 Pavir.8KG363600 Pavir.3KG093200 Pavir.5KG073900 Pavir.6KG241200 Pavir.8KG204200 Pavir.2NG429300 Pavir.9NG319600 Pavir.9KG534000 Pavir.2NG177100 Pavir.1NG494600 Pavir.9NG014200 Pavir.9NG476300 Pavir.7NG200800 Pavir.9NG795100
Pavir.4KG115000 Pavir.9KG272900 Pavir.9NG463500 Pavir.2NG080100 Pavir.7KG093500 Pavir.2KG559500 Pavir.2KG330400 Pavir.5KG232500 Pavir.4KG170400 Pavir.J604800 Pavir.3NG247100 Pavir.5KG631100 Pavir.1NG492100 Pavir.3KG074400 Pavir.4NG256200 Pavir.9NG300200 Pavir.5NG458400 Pavir.8KG382800 Pavir.2NG205300 Pavir.3KG161400 Pavir.3NG243600 Pavir.8NG132500 Pavir.7KG346800 Pavir.2NG067200 Pavir.2KG595300
Pavir.7NG114600 Pavir.3KG085700 Pavir.3NG292800 Pavir.2KG470800 Pavir.3NG090100 Pavir.5KG503000 Pavir.3KG269200 Pavir.J486300 Pavir.7KG253600 Pavir.7KG172800 Pavir.2NG336000 Pavir.5KG558700 Pavir.9NG531600 Pavir.5KG575100 Pavir.J305800 Pavir.8NG322000 Pavir.2NG134200 Pavir.2KG459700 Pavir.7NG367000 Pavir.8NG270500 Pavir.1KG173200 Pavir.4NG256600 Pavir.7KG412700 Pavir.5KG282000 Pavir.1NG014200
Pavir.4NG125600 Pavir.7KG078500 Pavir.1KG423500 Pavir.9NG615500 Pavir.5NG600300 Pavir.2KG534000 Pavir.3NG071700 Pavir.1NG025100 Pavir.9NG835500 Pavir.6NG115900 Pavir.3KG042500 Pavir.7NG396100 Pavir.3KG539100 Pavir.4NG247900 Pavir.7NG300800 Pavir.3KG491700 Pavir.6KG417700 Pavir.9NG294000 Pavir.2NG034900 Pavir.8NG256900 Pavir.9NG590200 Pavir.3KG465900 Pavir.3NG046800 Pavir.2NG119400 Pavir.6NG015400
Pavir.2NG636300 Pavir.8KG038300 Pavir.2KG592300 Pavir.1KG449600 Pavir.4KG042500 Pavir.7NG121400 Pavir.6NG007600 Pavir.9NG013300 Pavir.1NG555700 Pavir.J244800 Pavir.8NG156500 Pavir.7NG422000 Pavir.4KG006600 Pavir.5KG734300 Pavir.4NG108100 Pavir.J605000 Pavir.7NG072800 Pavir.1KG383400 Pavir.5KG171000 Pavir.3KG320300 Pavir.5NG039700 Pavir.9NG610700 Pavir.8KG090500 Pavir.9KG286900 Pavir.2KG385000
Pavir.9KG526300 Pavir.5KG639800 Pavir.9NG789400 Pavir.3KG394100 Pavir.8KG223500 Pavir.4NG115400 Pavir.5KG257300 Pavir.1NG159400 Pavir.9NG479400 Pavir.2NG273400 Pavir.5NG249100 Pavir.6NG177300 Pavir.4KG309800 Pavir.9KG316000 Pavir.9KG289300 Pavir.1KG074300 Pavir.2NG489300 Pavir.1NG522800 Pavir.1NG448400 Pavir.2KG386900 Pavir.1NG506500 Pavir.2KG396300 Pavir.5KG487900 Pavir.9NG106600 Pavir.4NG249400
Pavir.9NG517700 Pavir.J249300 Pavir.5KG263800 Pavir.3NG040600 Pavir.4KG300900 Pavir.6NG118300 Pavir.5NG633100 Pavir.9KG471900 Pavir.J376800 Pavir.4KG260500 Pavir.2NG203900 Pavir.2KG130400 Pavir.7KG148500 Pavir.3KG340600 Pavir.3NG147300 Pavir.2KG510700 Pavir.2NG625900 Pavir.6KG019400 Pavir.8KG197900 Pavir.6KG403600 Pavir.1NG344200 Pavir.9KG356600 Pavir.3KG344600 Pavir.1NG403400 Pavir.9NG626200
Pavir.5KG149900 Pavir.5KG272300 Pavir.3KG225500 Pavir.9KG274700 Pavir.4KG046000 Pavir.5NG611700 Pavir.2KG217300 Pavir.1NG154900 Pavir.6KG099700 Pavir.9KG238000 Pavir.2NG236200 Pavir.7NG340900 Pavir.3NG136500 Pavir.1NG216300 Pavir.7KG117100 Pavir.1KG227100 Pavir.3KG240300 Pavir.2KG186700 Pavir.7KG333300 Pavir.2KG091800 Pavir.3KG108900 Pavir.J637600 Pavir.6NG087600 Pavir.5NG008800 Pavir.7KG270300
Pavir.J102700 Pavir.8KG120300 Pavir.2KG237100 Pavir.J401000 Pavir.5NG600000 Pavir.6NG222300 Pavir.5KG220800 Pavir.5KG750000 Pavir.2KG348100 Pavir.9NG710000 Pavir.7NG284400 Pavir.6KG074100 Pavir.4KG092000 Pavir.2NG189900 Pavir.5KG073000 Pavir.5KG351800 Pavir.J652800 Pavir.5NG545100 Pavir.4KG105000 Pavir.4NG131200 Pavir.1KG024800 Pavir.2KG203700 Pavir.7KG051900 Pavir.3KG569900 Pavir.4NG088500
Pavir.2NG228400 Pavir.5NG170700 Pavir.9KG299600 Pavir.1NG344700 Pavir.2KG137800 Pavir.3KG031800 Pavir.9NG257900 Pavir.4KG131500 Pavir.3NG283900 Pavir.3NG221800 Pavir.3KG533700 Pavir.7KG127700 Pavir.1NG285200 Pavir.4NG168400 Pavir.5KG556200 Pavir.9NG525300 Pavir.5KG369200 Pavir.8KG163100 Pavir.2KG550900 Pavir.7NG137500 Pavir.J091400 Pavir.5KG009400 Pavir.3KG035200 Pavir.1KG308000 Pavir.J428200
Pavir.9NG113600 Pavir.1KG500500 Pavir.5KG279400 Pavir.7NG366900 Pavir.4KG392700 Pavir.8KG130000 Pavir.2KG229600 Pavir.6NG046300 Pavir.7KG364300 Pavir.9NG514200 Pavir.9NG456700 Pavir.3NG044800 Pavir.J533300 Pavir.5NG501100 Pavir.8NG022400 Pavir.2KG548300 Pavir.9KG519000 Pavir.6KG230600 Pavir.5KG228500 Pavir.2NG382100 Pavir.5KG753400 Pavir.5KG264800 Pavir.8KG000100 Pavir.9NG357000 Pavir.8NG324500
Pavir.7KG008500 Pavir.8KG021800 Pavir.6NG215200 Pavir.J071500 Pavir.4KG026400 Pavir.5NG517900 Pavir.3KG392100 Pavir.9NG214800 Pavir.9NG070300 Pavir.1KG191700 Pavir.1KG066900 Pavir.9KG272500 Pavir.9NG333100 Pavir.1NG015000 Pavir.7KG211700 Pavir.5NG038800 Pavir.6KG301500 Pavir.6NG364800 Pavir.J763200 Pavir.8KG265100 Pavir.5KG105900 Pavir.3NG200200 Pavir.3NG100100 Pavir.7KG389300 Pavir.5KG029300
Pavir.3KG285200 Pavir.2NG102300 Pavir.8KG054600 Pavir.1NG033200 Pavir.1NG301000 Pavir.7KG261400 Pavir.6NG309500 Pavir.2KG344700 Pavir.5KG349900 Pavir.9NG847400 Pavir.8KG356600 Pavir.J065000 Pavir.9NG666300 Pavir.5KG580600 Pavir.9NG339200 Pavir.6NG018300 Pavir.2NG355400 Pavir.9NG402500 Pavir.3NG139100 Pavir.1KG267300 Pavir.5KG466000 Pavir.4KG079100 Pavir.2NG078500 Pavir.6KG108900 Pavir.9NG447000
Pavir.2NG169100 Pavir.8NG273900 Pavir.4NG280400 Pavir.1KG469100 Pavir.9NG046500 Pavir.6KG221700 Pavir.4KG179100 Pavir.6KG301700 Pavir.3KG034400 Pavir.3NG129100 Pavir.3KG555700 Pavir.4KG001700 Pavir.1NG069900 Pavir.2NG145200 Pavir.9KG058500 Pavir.9NG497000 Pavir.9KG113000 Pavir.2KG504600 Pavir.8NG321100 Pavir.6KG218500 Pavir.5NG592000 Pavir.7NG260400 Pavir.9KG123600 Pavir.9KG292900 Pavir.8KG300100
